A KEGG organism pathway
Organism: Tarenaya hassleriana (spider flower) (Eukaryotes > Plants > Eudicots > Caper family)
Genes are placed on KEGG's reference pathway by orthology. The organism may not use every step.

Reaction sequence 1
Step 1: D-Glucose 1-phosphate => UDP-glucose. UTP + D-Glucose 1-phosphate <=> Diphosphate + UDP-glucose (R00289, EC 2.7.7.9). Catalysed by UTP--glucose-1-phosphate uridylyltransferase: 104802909, 104820859.
Step 2: UDP-glucose => Amylose. UDP-glucose + Amylose <=> UDP + Amylose (R00292, EC 2.4.1.242). Catalysed by granule-bound starch synthase: 104806459.
Step 3: From the substrate of step 1: D-Glucose 1-phosphate => ADP-glucose. ATP + D-Glucose 1-phosphate <=> Diphosphate + ADP-glucose (R00948, EC 2.7.7.27). Catalysed by glucose-1-phosphate adenylyltransferase: 104800939, 104807741, 104808827, 104814141, 104822303, 104825923.
Step 4: ADP-glucose => Amylose. ADP-glucose + Amylose <=> ADP + Amylose (R02421, EC 2.4.1.21, 2.4.1.242). Catalysed by starch synthase: 104798691, 104809504, 104812845, 104814933, 104822355; granule-bound starch synthase: 104806459.
Step 5: Amylose <=> Starch (R02110, EC 2.4.1.18). Catalysed by 1,4-alpha-glucan branching enzyme: 104816366, 104817860, 104825424, 104826928.

Reaction sequence 2
Step 1: Starch => D-Glucose 1-phosphate. Starch + Orthophosphate <=> Amylose + D-Glucose 1-phosphate (R02111, EC 2.4.1.1). Catalysed by glycogen phosphorylase: 104799406, 104801853, 104805507; 4-alpha-glucanotransferase: 104803226, 104818477.
Step 2: D-Glucose 1-phosphate <=> D-Glucose 6-phosphate (R08639, EC 5.4.2.2). Catalysed by phosphoglucomutase: 104811497, 104822997.

Further reactions
* Starch => Maltodextrin. Starch + n H2O <=> (n+1) Maltodextrin (R11261, EC 3.2.1.68). Catalysed by isoamylase: 104801221, 104816575, 104826981.
* D-Glucose => D-Glucose 6-phosphate. ATP + D-Glucose <=> ADP + D-Glucose 6-phosphate (R00299, EC 2.7.1.1). Catalysed by hexokinase: 104804004, 104804544, 104811184, 104814575.
* alpha,alpha-Trehalose => D-Glucose. alpha,alpha-Trehalose + H2O <=> 2 D-Glucose (R00010, EC 3.2.1.28). Catalysed by alpha,alpha-trehalase: 104806447.
* D-Glucose 6-phosphate <=> D-Fructose 6-phosphate (R00771, EC 5.3.1.9). Catalysed by glucose-6-phosphate isomerase: 104798643, 104800044, 104806836.
* UDP-glucose + D-Glucose 6-phosphate => alpha,alpha'-Trehalose 6-phosphate. UDP-glucose + alpha-D-Glucose 6-phosphate <=> UDP + alpha,alpha'-Trehalose 6-phosphate (R02737, EC 2.4.1.15). Catalysed by trehalose 6-phosphate synthase/phosphatase: 104798333, 104800832, 104803511, 104803929, 104807896, 104808085, 104809272, 104815843, 104819496, 104825576, 104826229.
* alpha,alpha'-Trehalose 6-phosphate => alpha,alpha-Trehalose. alpha,alpha'-Trehalose 6-phosphate + H2O <=> alpha,alpha-Trehalose + Orthophosphate (R02778, EC 3.1.3.12). Catalysed by trehalose 6-phosphate phosphatase: 104799127, 104806341, 104807703, 104809708, 104811521, 104812997, 104813733, 104816875, 104818488, 104819307, 104824865; trehalose 6-phosphate synthase/phosphatase: 104798333, 104800832, 104803511, 104803929, 104807896, 104808085, 104809272, 104815843, 104819496, 104825576, 104826229.
* Cellobiose => D-Glucose. Cellobiose + H2O <=> 2 D-Glucose (R00306, EC 3.2.1.21). Catalysed by beta-glucosidase: 104800363, 104802171, 104816030, 104822018, 104822021; beta-glucosidase: 104810727, 104810969, 104810970, 104814905, 104815064, 104817621, 104821482, 104823781, 104826957; beta-glucosidase: 104806983, 104809512, 104809622.
* Cellulose => Cellodextrin. Cellulose + H2O <=> Cellulose + Cellodextrin (R11307, EC 3.2.1.4). Catalysed by endoglucanase: 104800319, 104801282, 104805675, 104806603, 104807767, 104807768, 104809037, 104809039, 104809332, 104809756, 104810339, 104814993, 104815088, 104817172, 104820415, 104822994, 104824795, 104825962.
* Cellodextrin => Cellobiose + D-Glucose. Cellodextrin + (n-2) H2O <=> (n-2) D-Glucose + Cellobiose (R02887, EC 3.2.1.21). Catalysed by beta-glucosidase: 104800363, 104802171, 104816030, 104822018, 104822021; beta-glucosidase: 104810727, 104810969, 104810970, 104814905, 104815064, 104817621, 104821482, 104823781, 104826957; beta-glucosidase: 104806983, 104809512, 104809622.
* Cellodextrin <=> Cellobiose (R11308, EC 3.2.1.4). Catalysed by endoglucanase: 104800319, 104801282, 104805675, 104806603, 104807767, 104807768, 104809037, 104809039, 104809332, 104809756, 104810339, 104814993, 104815088, 104817172, 104820415, 104822994, 104824795, 104825962.
* ADP-glucose => D-Glucose 1-phosphate. ADP-glucose + H2O <=> AMP + D-Glucose 1-phosphate (R00951, EC 3.6.1.21). Catalysed by ADP-sugar diphosphatase: 104806355.
* Starch <=> Dextrin + Maltose (R02112, EC 3.2.1.1, 3.2.1.2). Catalysed by alpha-amylase: 104813768, 104822100; beta-amylase: 104800979, 104802027, 104806203, 104807939, 104814103, 104821625.
* Maltose => D-Glucose. Maltose + H2O <=> 2 D-Glucose (R00028, EC 3.2.1.20). Catalysed by alpha-glucosidase: 104812715.
* Maltose => D-Glucose + Amylose. Amylose + n D-Glucose <=> n Maltose (R05196, EC 2.4.1.25). Catalysed by 4-alpha-glucanotransferase: 104803226, 104818477.
* Maltodextrin => Maltose. Maltodextrin + H2O <=> Maltose (R11262, EC 3.2.1.1, 3.2.1.2). Catalysed by alpha-amylase: 104813768, 104822100; beta-amylase: 104800979, 104802027, 104806203, 104807939, 104814103, 104821625.
* UDP-glucose => D-Glucose 1-phosphate. UDP-glucose + H2O <=> UMP + D-Glucose 1-phosphate (R00287, EC 3.6.1.9). Catalysed by ectonucleotide pyrophosphatase/phosphodiesterase family member 1/3: 104814614.
* UDP-glucose => Sucrose 6'-phosphate. UDP-glucose + D-Fructose 6-phosphate <=> UDP + Sucrose 6'-phosphate (R00766, EC 2.4.1.14). Catalysed by sucrose-phosphate synthase: 104799636, 104801022, 104824613.
* Sucrose 6'-phosphate => Sucrose. Sucrose 6'-phosphate + H2O <=> Sucrose + Orthophosphate (R00805, EC 3.1.3.24). Catalysed by sucrose-6-phosphatase: 104808403, 104811340.
* Sucrose => D-Glucose + D-Fructose. Sucrose + H2O <=> D-Fructose + D-Glucose (R00801, EC 3.2.1.20, 3.2.1.26). Catalysed by alpha-glucosidase: 104812715; beta-fructofuranosidase: 104799757, 104809458, 104810342, 104811240, 104811520, 104815642, 104818509, 104823495, 104824637.
* D-Fructose => D-Fructose 6-phosphate. ATP + D-Fructose <=> ADP + D-Fructose 6-phosphate (R00760, EC 2.7.1.1, 2.7.1.4). Catalysed by hexokinase: 104804004, 104804544, 104811184, 104814575; fructokinase: 104798731, 104800894, 104803759, 104805607, 104806478, 104826198.
* D-Fructose + UDP-glucose => Sucrose. UDP-glucose + D-Fructose <=> UDP + Sucrose (R00806, EC 2.4.1.13). Catalysed by sucrose synthase: 104799606, 104805659, 104810983, 104812185, 104825963, 104827331.
* Sucrose 6-phosphate => D-Fructose + D-Glucose 6-phosphate. Sucrose 6-phosphate + H2O <=> D-Fructose + D-Glucose 6-phosphate (R03921, EC 3.2.1.26). Catalysed by beta-fructofuranosidase: 104799757, 104809458, 104810342, 104811240, 104811520, 104815642, 104818509, 104823495, 104824637.
* 1,3-beta-D-Glucan => D-Glucose. 1,3-beta-D-Glucan + H2O <=> D-Glucose + 1,3-beta-D-Glucan (R00308, EC 3.2.1.39). Catalysed by glucan endo-1,3-beta-glucosidase 1/2/3: 104805078, 104805621, 104818743, 104823532, 104823840; glucan endo-1,3-beta-glucosidase 4: 104815665, 104822678; glucan endo-1,3-beta-glucosidase 5/6: 104803580, 104803890, 104811842.
* beta-D-Glucoside => D-Glucose. beta-D-Glucoside + H2O <=> D-Glucose + ROH (R03527, EC 3.2.1.21). Catalysed by beta-glucosidase: 104800363, 104802171, 104816030, 104822018, 104822021; beta-glucosidase: 104810727, 104810969, 104810970, 104814905, 104815064, 104817621, 104821482, 104823781, 104826957; beta-glucosidase: 104806983, 104809512, 104809622.

Compounds on the reference map, across all species
UDP-glucose; D-Glucose; D-Fructose 6-phosphate; Sucrose; D-Glucose 6-phosphate; D-Fructose; D-Glucose 1-phosphate; Cellobiose; Maltose; Isomaltose; Starch; Dextran; GDP-glucose; ADP-glucose; CDP-glucose; beta-D-Glucose 1-phosphate; alpha,alpha'-Trehalose 6-phosphate; Amylose; Dextrin; Cellulose; beta-D-Glucoside; 1,3-beta-D-Glucan; Cyclomaltodextrin; alpha,alpha-Trehalose; alpha-D-Glucose 1,6-bisphosphate; Levanbiose; Cellodextrin; Maltodextrin; Sucrose 6'-phosphate; Maltose 6'-phosphate; (2,1-beta-D-Fructosyl)n; 6-Phospho-beta-D-glucosyl-(1,4)-D-glucose; 3-Ketosucrose; Levan; 1-alpha-D-[(1->4)-alpha-D-Glucosyl](n-1)-alpha-D-glucopyranoside; Sucrose 6-phosphate; alpha-Maltose 1-phosphate

Name of this pathway: Starch and sucrose metabolism - Tarenaya hassleriana (spider flower)
KEGG pathway thj00500
Class: Metabolism > Carbohydrate metabolism

Modules complete in this genome
* Glycogen biosynthesis, glucose-1P => glycogen/starch (M00854)

Related pathways
* Glycolysis / Gluconeogenesis; Amino sugar and nucleotide sugar metabolism
